A KEGG organism pathway
Organism: Streptomyces coelicolor (Prokaryotes > Bacteria > Actinomycetota > Streptomyces)
Genes are placed on KEGG's reference pathway by orthology. The organism may not use every step.

## Genes
rrnF (rRNA_12): probable 16S rRNA [K01977]
rrnA (rRNA_13): rrnA, 16S ribosomal RNA [K01977]
rrnE (rRNA_16): 16S rRNA gene [K01977]
rrnC (rRNA_3): 16S ribosomal RNA [K01977]
rrnB (rRNA_6): probable 16S rRNA [K01977]
rRNA_9: probable 16S ribosomal RNA [K01977]
rrnF (rRNA_11): probable 23S rRNA [K01980]
rrnA (rRNA_14): rrnA, 23S ribosomal RNA [K01980]
rrnE (rRNA_17): 23S rRNA gene [K01980]
rrnC (rRNA_2): 23S ribosomal RNA [K01980]
rrnB (rRNA_5): probable 23S rRNA [K01980]
rRNA_8: probable 23S rRNA [K01980]
rrnF (rRNA_10): probable 5S rRNA [K01985]
rrnA (rRNA_15): rrnA, 5S ribosomal RNA [K01985]
rrnB (rRNA_4): probable 5S rRNA [K01985]
rRNA_7: probable 5S rRNA [K01985]
SC7H2.12c (SCO1998): 30S ribosomal protein S1 [K02945]
rpsB (SCO5624): 30S ribosomal protein S2 [K02967]
SCD31.33 (SCO4708): 30S ribosomal protein S3 [K02982]
SC9C5.29c (SCO1505): 30S ribosomal protein S4 [K02986]
SCD31.44 (SCO4719): 30S ribosomal protein S5 [K02988]
SCH24.28 (SCO3906): putative 30S ribosomal protein S6 [K02990]
SCD40A.06 (SCO4660): 30S ribosomal protein S7 [K02992]
SCD31.42 (SCO4716): 30S ribosomal protein S8 [K02994]
rpsI (SCO4735): 30S ribosomal protein S9 [K02996]
SCD31.26 (SCO4701): 30S ribosomal protein S10 [K02946]
SC6G4.06 (SCO4728): 30S ribosomal protein S11 [K02948]
SCD40A.05 (SCO4659): 30S ribosomal protein S12 [K02950]
SC6G4.05 (SCO4727): 30S ribosomal protein S13 [K02952]
SCE9.37 (SCO3430): putative 30S ribosomal protein S14 [K02954]
SCD31.40 (SCO4715): 30S ribosomal protein S14 [K02954]
rpsO (SCO5736): 30S ribosomal protein S15 [K02956]
rpsP (SCO5591): 30S ribosomal protein S16 [K02959]
SCD31.36 (SCO4711): 30S ribosomal protein S17 [K02961]
SCE9.32c (SCO3425): putative 30S ribosomal protein S18 [K02963]
SCH24.30 (SCO3908): putative 30S ribosomal protein S18 [K02963]
SCD31.31 (SCO4706): 30S ribosomal protein S19 [K02965]
rspT (SCO2563): 30s ribosomal protein S20. [K02968]
SCD82.20 (SCO4649): 50S ribosomal protein L1 [K02863]
SCD31.30 (SCO4705): 50S ribosomal protein L2 [K02886]
SCD31.27 (SCO4702): 50S ribosomal protein L3 [K02906]
SCD31.28 (SCO4703): 50S ribosomal protein L4 [K02926]
SCD31.39 (SCO4714): 50S ribosomal protein L5 [K02931]
SCD31.42 (SCO4717): 50S ribosomal protein L6 [K02933]
SCH24.31 (SCO3909): 50S ribosomal protein L9 [K02939]
SCD82.23 (SCO4652): 50S ribosomal protein L10 [K02864]
SCD82.19 (SCO4648): 50S ribosomal protein L11 [K02867]
SCD82.25 (SCO4653): 50S ribosomal protein L7/L12 [K02935]
rplM (SCO4734): 50S ribosomal protein L13 [K02871]
SCD31.37 (SCO4712): 50S ribosomal protein L14 [K02874]
SCD31.46 (SCO4721): 50S ribosomal protein L15 [K02876]
SCD31.34 (SCO4709): 50S ribosomal protein L16 [K02878]
SC6G4.08 (SCO4730): 50S ribosomal protein L17 [K02879]
SCD31.43 (SCO4718): 50S ribosomal protein L18 [K02881]
rplS (SCO5595): 50S ribosomal protein L19 [K02884]
rplT (SCO1598): 50S ribosomal protein L20 [K02887]
SCC88.08c (SCO2597): ribosomal protein L21 [K02888]
SCD31.32 (SCO4707): 50S ribosomal protein L22 [K02890]
SCD31.29 (SCO4704): 50S ribosomal protein L23 [K02892]
SCD31.38 (SCO4713): 50S ribosomal protein L24 [K02895]
SCE66.03 (SCO3124): ribosomal L25p family protein [K02897]
SCC88.07c (SCO2596): 50S ribosomal protein L27 [K02899]
SCE9.36 (SCO3429): putative 50S ribosomal protein L28 [K02902]
SC7A1.08c (SCO5564): putative 50S ribosomal protein L28 [K02902]
SCD31.35 (SCO4710): 50S ribosomal protein L29 [K02904]
SCD31.45 (SCO4720): 50S ribosomal protein L30 [K02907]
SCG8A.04 (SCO1150): 50S ribosomal protein L31 [K02909]
SCE9.34c (SCO3427): putative 50S ribosomal protein L31 [K02909]
rpmE3 (SCO5359): 50S ribosomal protein L31 [K02909]
SCF51A.14 (SCO0436): probable 50S ribosomal protein [K02911]
SC7A1.15 (SCO5571): 50S ribosomal protein L32 [K02911]
SC5G5.02c (SCO0570): 50S ribosomal protein L33 [K02913]
SCE9.35c (SCO3428): putative 50S ribosomal protein L33 [K02913]
SCD82.06 (SCO4635): 50S ribosomal protein L33 [K02913]
StH24.02 (SCO3880): putative 50S ribosomal protein L34 [K02914]
rpmI (SCO1599): 50S ribosomal protein L35 [K02916]
SC8B3.03c (SCO0569): putative 50S ribosomal protein L36 [K02919]
SC6G4.04 (SCO4726): 50S ribosomal protein L36 [K02919]

This pathway is Ribosome - Streptomyces coelicolor.
KEGG pathway sco03010
Class: Genetic Information Processing > Translation
